One subsystem of EMBL GEMs Rhodococcus maanshanensis NBRC 100610, a genome-scale metabolic model of Rhodococcus maanshanensis NBRC 100610: 5 reactions and 1 gene.
The model file names no subsystems; reactions are grouped by the subsystem or pathway that their identifiers have in BiGG, VMH, KEGG or MetaCyc, so a group may be only a fragment of its pathway.

1. Arsenate transporter (extracellular to periplasm)
   Arsenate [extracellular space] <-> Arsenate [periplasm]

2. Benzyl alcohol transport via diffusion (extraorganism to periplasm)
   Benzyl alcohol [periplasm] <-> Benzyl alcohol [extracellular space]

3. 4-hydroxyphenylacetate transport via diffusion (extracellular to periplasm)
   4-Hydroxyphenylacetate [extracellular space] <-> 4-Hydroxyphenylacetate [periplasm]
   Genes: WP_072751522.1

4. Protoheme transport irreversible out via diffusion (periplasm to extracellular)
   Protoheme [periplasm] -> Protoheme [extracellular space]

5. Salmochelin S4 Fe III transport via ton system extracellular
   H+ [periplasm] + Salmochelin-S4-Fe-III [extracellular space] -> H+ [cytosol] + Salmochelin-S4-Fe-III [periplasm]

Subsystem: Transport, Outer Membrane